# Amino acid metabolism > biosynthesis > glutamate family > histidine > ATP phosphoribosyl transferase

Organism: Amborella trichopoda
Source: MapMan bin assignment (PLAZA 5.0)

Genes assigned to this bin (1):
- ATR0661G422

Identifier: 4.1.1.2.2
Parent bin: Amino acid metabolism > biosynthesis > glutamate family > histidine
